A KEGG organism pathway
Organism: Sorex fumeus (smoky shrew) (Eukaryotes > Animals > Mammals > Eulipotyphla)
Derived from the reference map by orthology, which does not show that the pathway is active here.

Interactions and regulation (reference wiring, genes placed by orthology):
EGFR activates SHC1.
SHC1 activates SOS1/SOS2.
SOS1/SOS2 activates KRAS.
KRAS activates BRAF.
BRAF binds YWHAZ group (YWHAZ, YWHAB, YWHAQ, 130040361 [YWHAB_Q_Z]).
BRAF phosphorylates MAP2K1.
MAP2K1 phosphorylates MAPK1/MAPK3.
MAPK1/MAPK3 inhibits CIC, TLE2 group (TLE2, TLE6, TLE3, TLE7, 130027974 [GRO], 130027975 [GRO]) and ETV6 by phosphorylation.
MAPK1/MAPK3 phosphorylates ETS1.
ETS1 induces expression of PROX1.
TLE2 group represses expression of NR2E1.
CIC represses expression of NR2E1.
ETV6 represses expression of PROX1.
RASA1 inhibits KRAS.
ROS1 activates GRB2 and PTPN11.
GRB2 activates SOS1/SOS2.
PTPN11 activates GRB2.
SPRY2 inhibits GRB2.
SPRY2 activates RASA3.
RASA3 inhibits KRAS.
PPP2CB/PPP2CA dephosphorylates KSR2 and BRAF.
KSR2 binds YWHAZ group.
CNKSR2 activates BRAF.
CNKSR2 binds SAMD10/SAMD12.
IPO7 activates MAPK1/MAPK3.
XPO1 inhibits ETV6.
SIAH1/130039407 [SIAH1]/130045229 [SIAH1] binds TBL1XR1/TBL1X.
SIAH1/130039407 [SIAH1]/130045229 [SIAH1] activates UBE2D3 group (UBE2D3, UBE2D1, UBE2D2, 130017823 [UBE2D], 130019273 [UBE2D], 130031523 [UBE2D]).
FRK phosphorylates DOK2.
SRC phosphorylates DOK2.
TEC phosphorylates DOK2.
RREB1 inhibits JUN.
JUN induces expression of BMP4, PFN3 group (PFN3, PFN1, PFN2, PFN4) and DUSP10.
DUSP10 inhibits MAPK10 group (MAPK10, MAPK9, TMPRSS12, MAPK8) by dephosphorylation.
MAPK10 group phosphorylates JUN.
MAPK10 group inhibits ETV6 by phosphorylation.
ETV6 represses expression of BMP4, PFN3 group and DUSP10.
RAC1/130029695 [RAC1] activates TNIK and MAP3K9.
TNIK phosphorylates MAP3K9 and MAP3K7.
TNIK binds TRAF6/130031924 [TRAF6].
TRAF6/130031924 [TRAF6] binds MAP3K7.
MAP3K7 phosphorylates MAP2K7 and MAP2K4.
MAP2K4 phosphorylates MAPK10 group.
MAP2K7 phosphorylates MAPK10 group.
MAP3K9 phosphorylates MAP2K7.
PPM1B inhibits MAP3K9 and MAP3K7 by dephosphorylation.
STRN/STRN3/STRN4 binds MAPK10 group, MAP2K7 and JUN.
CYLD activates TRAF6/130031924 [TRAF6].
TAB2 binds TRAF6/130031924 [TRAF6] and MAP3K7.
MAP3K4 phosphorylates MAP2K3.
MAP2K3 phosphorylates MAPK12 group (MAPK12, MAPK11, MAPK14, MAPK13).
MAPK12 group phosphorylates ATF2 and MEF2A.
MAPK12 group indirectly induces expression of TBX2.
ATF2 induces expression of DUOX2/130041516 [DUOX].
MEF2A induces expression of SOD2.
MAP3K5 phosphorylates MAP2K3.
MAP3K7 phosphorylates MAP2K3.
MAP3K9 phosphorylates MAP2K3.
BMP4 activates BMPR1B.
BMPR1B acts indirectly on MAPK12 group.

Genes:
ETS1 (130016941): C-ets-1 [K02678]
SOS1 (130038759): son of sevenless homolog 1 isoform X1 [K03099]
SOS2 (130041980): son of sevenless homolog 2 isoform X1 [K03099]
130031924: TNF receptor-associated factor 6-like [K03175; EC 2.3.2.27]
TRAF6 (130043470): (RefSeq) TNF receptor-associated factor 6 [K03175; EC 2.3.2.27]
ETV6 (130027568): ETS translocation variant 6/7 [K03211]
RASA1 (130021686): Ras GTPase-activating protein 1 [K04352]
EGFR (130045209): (RefSeq) epidermal growth factor receptor isoform X1 [K04361; EC 2.7.10.1]
GRB2 (130045178): growth factor receptor-bound protein 2 [K04364]
BRAF (130032457): serine/threonine-protein kinase B-raf isoform X1 [K04365; EC 2.7.11.1]
MAP2K1 (130035238): dual specificity mitogen-activated protein kinase kinase 1 isoform X1 [K04368; EC 2.7.12.2]
MAPK1 (130029757): mitogen-activated protein kinase 1 [K04371; EC 2.7.11.24]
MAPK3 (130045948): mitogen-activated protein kinase 3 isoform X1 [K04371; EC 2.7.11.24]
PPP2CB (130026043): (RefSeq) serine/threonine-protein phosphatase 2A catalytic subunit beta isoform [K04382; EC 3.1.3.16]
PPP2CA (130032886): (RefSeq) serine/threonine-protein phosphatase 2A catalytic subunit alpha isoform [K04382; EC 3.1.3.16]
130029695: ras-related C3 botulinum toxin substrate 1-like [K04392]
RAC1 (130036647): (RefSeq) ras-related C3 botulinum toxin substrate 1 [K04392]
TAB2 (130034445): TAK1-binding protein 2 [K04404]
MAP3K9 (130041397): (RefSeq) mitogen-activated protein kinase kinase kinase 9 [K04417; EC 2.7.11.25]
MAP3K5 (130034511): (RefSeq) mitogen-activated protein kinase kinase kinase 5 isoform X1 [K04426; EC 2.7.11.25]
MAP3K7 (130033436): (RefSeq) mitogen-activated protein kinase kinase kinase 7 isoform X1 [K04427; EC 2.7.11.25]
MAP3K4 (130034796): (RefSeq) mitogen-activated protein kinase kinase kinase 4 isoform X1 [K04428; EC 2.7.11.25]
MAP2K4 (130027171): (RefSeq) dual specificity mitogen-activated protein kinase kinase 4 isoform X1 [K04430; EC 2.7.12.2]
MAP2K7 (130022419): (RefSeq) dual specificity mitogen-activated protein kinase kinase 7 isoform X1 [K04431; EC 2.7.12.2]
MAP2K3 (130043804): (RefSeq) dual specificity mitogen-activated protein kinase kinase 3 [K04432; EC 2.7.12.2]
MAPK10 (130020584): (RefSeq) mitogen-activated protein kinase 10 isoform X1 [K04440; EC 2.7.11.24]
MAPK9 (130024883): (RefSeq) mitogen-activated protein kinase 9 isoform X1 [K04440; EC 2.7.11.24]
TMPRSS12 (130029124): (RefSeq) LOW QUALITY PROTEIN: transmembrane protease serine 12 [K04440; EC 2.7.11.24]
MAPK8 (130038554): (RefSeq) mitogen-activated protein kinase 8 isoform X1 [K04440; EC 2.7.11.24]
MAPK12 (130016368): (RefSeq) mitogen-activated protein kinase 12 [K04441; EC 2.7.11.24]
MAPK11 (130016369): (RefSeq) mitogen-activated protein kinase 11 isoform X1 [K04441; EC 2.7.11.24]
MAPK14 (130040333): (RefSeq) mitogen-activated protein kinase 14 isoform X1 [K04441; EC 2.7.11.24]
MAPK13 (130040334): (RefSeq) mitogen-activated protein kinase 13 isoform X1 [K04441; EC 2.7.11.24]
JUN (130031088): transcription factor AP-1 [K04448]
ATF2 (130019652): cyclic AMP-dependent transcription factor ATF-2 [K04450]
PPM1B (130038724): (RefSeq) protein phosphatase 1B isoform X1 [K04461; EC 3.1.3.16]
TLE2 (130022152): groucho [K04497]
TLE6 (130022526): groucho [K04497]
130027974: groucho [K04497]
130027975: groucho [K04497]
TLE3 (130042721): groucho [K04497]
TLE7 (130043723): groucho [K04497]
130039407: E3 ubiquitin-protein ligase SIAH1B-like [K04506; EC 2.3.2.27]
SIAH1 (130043543): (RefSeq) E3 ubiquitin-protein ligase SIAH1 [K04506; EC 2.3.2.27]
130045229: E3 ubiquitin-protein ligase SIAH1A-like [K04506; EC 2.3.2.27]
TBL1XR1 (130019905): transducin (beta)-like 1 [K04508]
TBL1X (130023308): transducin (beta)-like 1 [K04508]
SOD2 (130034491): (RefSeq) LOW QUALITY PROTEIN: superoxide dismutase [Mn], mitochondrial [K04564; EC 1.15.1.1]
BMP4 (130041512): bone morphogenetic protein 4 [K04662]
ROS1 (130033550): (RefSeq) proto-oncogene tyrosine-protein kinase ROS [K05088; EC 2.7.10.1]
SRC (130030056): (RefSeq) proto-oncogene tyrosine-protein kinase Src isoform X1 [K05704; EC 2.7.10.2]
PFN3 (130022461): (RefSeq) profilin-3 [K05759]
PFN1 (130024332): (RefSeq) profilin-1 [K05759]
PFN2 (130030515): (RefSeq) profilin-2 isoform X1 [K05759]
PFN4 (130036853): (RefSeq) profilin-4 [K05759]
SHC1 (130031711): SHC-transforming protein 1 isoform X1 [K06279]
130017823: ubiquitin-conjugating enzyme E2 D3 [K06689; EC 2.3.2.23]
130019273: ubiquitin-conjugating enzyme E2 D2-like [K06689; EC 2.3.2.23]
UBE2D3 (130023522): (RefSeq) ubiquitin-conjugating enzyme E2 D3 isoform X1 [K06689; EC 2.3.2.23]
UBE2D1 (130029721): (RefSeq) ubiquitin-conjugating enzyme E2 D1 [K06689; EC 2.3.2.23]
130031523: ubiquitin-conjugating enzyme E2 D3-like [K06689; EC 2.3.2.23]
UBE2D2 (130032915): (RefSeq) ubiquitin-conjugating enzyme E2 D2 [K06689; EC 2.3.2.23]
PTPN11 (130016416): (RefSeq) tyrosine-protein phosphatase non-receptor type 11 isoform X1 [K07293; EC 3.1.3.48]
TEC (130020618): (RefSeq) tyrosine-protein kinase Tec [K07364; EC 2.7.10.2]
KRAS (130042439): GTPase KRas isoform X1 [K07827]
NR2E1 (130033413): nuclear receptor subfamily 2 group E member 1 [K08545]
CYLD (130043789): (RefSeq) ubiquitin carboxyl-terminal hydrolase CYLD isoform X1 [K08601; EC 3.4.19.12]
TNIK (130020084): (RefSeq) TRAF2 and NCK-interacting protein kinase isoform X1 [K08840; EC 2.7.11.1]
FRK (130033667): (RefSeq) tyrosine-protein kinase FRK [K08892; EC 2.7.10.2]
MEF2A (130032750): MADS-box transcription enhancer factor 2A [K09260]
TBX2 (130036188): T-box protein 2 [K10176]
RASA3 (130037838): Ras GTPase-activating protein 3 [K12380]
130041516: dual oxidase 1 [K13411; EC 1.6.3.1, 1.11.1.-]
DUOX2 (130041594): (RefSeq) dual oxidase 2 [K13411; EC 1.6.3.1, 1.11.1.-]
BMPR1B (130015883): (RefSeq) bone morphogenetic protein receptor type-1B isoform X1 [K13578; EC 2.7.11.30]
XPO1 (130033416): exportin-1 [K14290]
YWHAZ (130016345): 14-3-3 protein beta/theta/zeta [K16197]
YWHAB (130030525): 14-3-3 protein beta/theta/zeta [K16197]
YWHAQ (130035241): 14-3-3 protein beta/theta/zeta [K16197]
130040361: 14-3-3 protein beta/theta/zeta [K16197]
SPRY2 (130019158): protein sprouty homolog 2 [K17383]
CNKSR2 (130039423): connector enhancer of kinase suppressor of Ras 2 [K17536]
STRN (130034151): striatin 1/3/4 [K17608]
STRN3 (130041333): striatin 1/3/4 [K17608]
STRN4 (130044358): striatin 1/3/4 [K17608]
KSR2 (130039150): (RefSeq) kinase suppressor of Ras 2 [K18529; EC 2.7.11.1]
RREB1 (130017741): ras-responsive element-binding protein 1 [K20210]
PROX1 (130020128): prospero homeobox 1 [K20211]
DUSP10 (130020016): (RefSeq) dual specificity protein phosphatase 10 [K20216; EC 3.1.3.16, 3.1.3.48]
IPO7 (130025116): importin-7 [K20223]
CIC (130043547): capicua transcriptional repressor [K20225]
DOK2 (130028367): docking protein 2 [K20234]
SAMD10 (130017367): sterile alpha motif domain-containing protein 10/12 [K28209]
SAMD12 (130019606): sterile alpha motif domain-containing protein 10/12 [K28209]

Name of this pathway: MAPK signaling pathway - fly - Sorex fumeus (smoky shrew)
KEGG pathway sfum04013
Class: Environmental Information Processing > Signal transduction
